AMP biosynthesis via de novo pathway in Tsukamurella spumae

Class: Purine metabolism. Proteins placed by automatic annotation (unreviewed entries).

Sub-pathway: AMP from IMP
Step 1 of 2: adenylosuccinate synthase (EC 6.3.4.4). Genes: purA (HF999_01720, A0A846WXJ0)
  IMP + L-aspartate + GTP = N(6)-(1,2-dicarboxyethyl)-AMP + GDP + phosphate + 2 H(+) [RHEA:15753]
Step 2 of 2: adenylosuccinate lyase (EC 4.3.2.2). Genes: HF999_17980 (A0A846X569)
  N(6)-(1,2-dicarboxyethyl)-AMP = fumarate + AMP [RHEA:16853]
  (2S)-2-[5-amino-1-(5-phospho-beta-D-ribosyl)imidazole-4-carboxamido]succinate = 5-amino-1-(5-phospho-beta-D-ribosyl)imidazole-4-carboxamide + fumarate [RHEA:23920]
